# Hippo signaling pathway - multiple species - Anopheles darlingi (American malaria mosquito)
KEGG pathway adar04392
Organism: Anopheles darlingi (American malaria mosquito) (Eukaryotes > Animals > Insects > Diptera)
Projected from a reference pathway through KEGG orthologs, so not all of it need apply to this organism.
Only part of this genome's gene assignments is listed here.
Class: Environmental Information Processing > Signal transduction

Hippo signaling pathways control diverse aspects of cell proliferation, survival, and morphogenesis in eukaryotes. The core organization of these networks is conserved over a billion years of evolution, with related forms described in animals and fungi. In Drosophila and mammals, Hippo/MST co-operate with Mats/Mob1 and Salvador/WW45 to activate Warts/LATS, which negatively regulates Yorkie/YAP. Yorkie/YAP interact with Scalloped/TEAD to promote gene transcriptions and control organ size through the balance between cell proliferation and apoptosis. In C. elegans, WTS-1 YAP-1 EGL-44 axis is conserved and regulates thermotolerance and healthy lifespan. In S. cerevisiae, the LATS-related Dbf2 or Dbf20 kinase in complex with Mob1 controls mitotic exit and cytokinesis, and the Hippo/MST family of kinases, STE-20, modulates Tec1, the putative yeast TEAD ortholog.

Interactions and regulation (reference wiring, genes placed by orthology):
* ft indirectly activates Mer.
* 125949838 [CSNK1E] indirectly activates Mer.
* jub inhibits sav and wts.
* wts inhibits yki by phosphorylation.
* yki binds scalloped.
* ft indirectly activates Mer.
* 125949838 [CSNK1E] indirectly activates Mer.
* wts inhibits yki.

Genes:
* wts (125948781): serine/threonine-protein kinase LATS1/2 [K08791; EC 2.7.11.1]
* 125949838: casein kinase I-like [K08960; EC 2.7.11.1]
* scalloped (125948047): transcriptional enhancer factor [K09448]
* Rassf (125950838): Ras association domain-containing protein 2/4 [K09851]
* ft (125951582): protocadherin Fat 4 [K16669]
* jub (125949216): LIM domain-containing protein [K16682]
* Mer (125954760): merlin [K16684]
* sav (125949292): scaffold protein salvador [K16686]
* yki (125956550): transcriptional coactivator YAP1 [K16687]
